Inositol phosphate metabolism in Streptococcus salivarius ERR2221359
Subsystem of AGORA2 Streptococcus salivarius ERR2221359, a genome-scale metabolic model of Streptococcus salivarius ERR2221359, version 2.01. It holds 3 reactions and 1 gene.

reaction | equation | compartment | EC | gene rule | PMID
MI1PP: Myo-Inositol 1-Phosphatase | Water + 1D-myo-inositol 1-phosphate(2-) => myo-inositol + hydrogenphosphate | cytosol | 3.1.3.25 | ERR2221359.contigs.RAST.CDS.914 | -
MI3PP: Myo-Inositol 3-Phosphatase | Water + 1D-myo-inositol 3-phosphate(2-) => myo-inositol + hydrogenphosphate | cytosol | 3.1.3.25 | ERR2221359.contigs.RAST.CDS.914 | -
MI4PP: Myo-Inositol 4-Phosphatase | Water + 1D-myo-inositol 4-phosphate(2-) => myo-inositol + hydrogenphosphate | cytosol | 3.1.3.25 | ERR2221359.contigs.RAST.CDS.914 | -